N(7)-methylguanine-tRNA biosynthesis in Volvox reticuliferus

Class: tRNA modification. Proteins placed by automatic annotation (unreviewed entries).

Member: tRNA (guanine(46)-N(7))-methyltransferase (EC 2.1.1.33). Genes: Vretifemale_20375 (A0A8J4D4T3)
  guanosine(46) in tRNA + S-adenosyl-L-methionine = N(7)-methylguanosine(46) in tRNA + S-adenosyl-L-homocysteine [RHEA:42708]
